Lipoprotein biosynthesis (signal peptide cleavage) in Thalassococcus profundi

Class: Protein modification. Proteins placed by automatic annotation (unreviewed entries).

Other members. Genes: lspA (DU478_20900, A0A369TMU6), lspA (DU478_02475, A0A369TRL7)
